Transport, extracellular in Clostridium citroniae WAL 17108
Subsystem of EMBL GEMs Clostridium citroniae WAL 17108, a genome-scale metabolic model of Clostridium citroniae WAL 17108. It holds 42 reactions and 30 genes.
The model file names no subsystems; reactions are grouped by the subsystem or pathway that their identifiers have in BiGG, VMH, KEGG or MetaCyc, so a group may be only a fragment of its pathway.

- 4-Aminobutanoate [extracellular space] + H+ [extracellular space] <-> 4-Aminobutanoate [cytosol] + H+ [cytosol]. 4 aminobutyrate reversible transport in via proton symport, no gene assigned.
- Acetaldehyde [extracellular space] <-> Acetaldehyde [cytosol]. Acetaldehyde reversible transport, spontaneous (no gene).
- N-Acetylneuraminate [extracellular space] + H+ [extracellular space] -> N-Acetylneuraminate [cytosol] + H+ [cytosol]. N-acetylneuraminate proton symport, no gene assigned.
- 2-Oxoglutarate [extracellular space] + H+ [extracellular space] <-> 2-Oxoglutarate [cytosol] + H+ [cytosol]. 2 oxoglutarate reversible transport via symport, encoded by WP_007866443.1.
- L-Alanine [extracellular space] + H+ [extracellular space] <-> L-Alanine [cytosol] + H+ [cytosol]. L alanine reversible transport via proton symport, encoded by WP_007860164.1 or WP_007861978.1.
- L-Alanine [extracellular space] + Sodium [extracellular space] -> L-Alanine [cytosol] + Sodium [cytosol]. Alanine-Sodium symporter, encoded by WP_007860272.1 or WP_007861978.1.
- D Arabinose [extracellular space] <-> D Arabinose [cytosol]. D arabinose reversible transport, no gene assigned.
- L-Arginine [extracellular space] + H+ [extracellular space] -> L-Arginine [cytosol] + H+ [cytosol]. L arganine reversible transport via proton symport, encoded by WP_082197723.1.
- Benzoate [extracellular space] <-> Benzoate [cytosol]. Benzoate transport (diffusion), spontaneous (no gene).
- 1,5-Diaminopentane [cytosol] + H+ [extracellular space] + L-Lysine [extracellular space] -> H+ [cytosol] + L-Lysine [cytosol] + 1,5-Diaminopentane [extracellular space]. Lysine/Cadaverine antiporter, no gene assigned.
- Choline [extracellular space] + H+ [extracellular space] <-> Choline [cytosol] + H+ [cytosol]. Choline transport via proton symport, encoded by ABID13_RS14290.
- Citrate [extracellular space] + H+ [extracellular space] -> Citrate [cytosol] + H+ [cytosol]. Citrate reversible transport via symport, encoded by ABID13_RS15860.
- CO2 [extracellular space] <-> CO2 [cytosol]. CO2 transporter via diffusion, spontaneous (no gene).
- ATP [cytosol] + H2O [cytosol] + Deoxyribose [extracellular space] -> ADP [cytosol] + H+ [cytosol] + Phosphate [cytosol] + Deoxyribose [cytosol]. Deoxyribose transport via ABC system, no gene assigned.
- Ethanolamine [extracellular space] <-> Ethanolamine [cytosol]. Ethanolamine transport via diffusion  extracellular, no gene assigned.
- L-Fucose [extracellular space] + H+ [extracellular space] <-> L-Fucose [cytosol] + H+ [cytosol]. L-fucose transport via proton symport, no gene assigned.
- Fumarate [extracellular space] + 3 H+ [extracellular space] -> Fumarate [cytosol] + 3 H+ [cytosol]. Fumarate transport via proton symport (3 H), encoded by dcuC.
- D-Glyceraldehyde [extracellular space] <-> D-Glyceraldehyde [cytosol]. Glyceraldehyde facilitated diffusion, encoded by ABID13_RS12660.
- Glycerol [cytosol] <-> Glycerol [extracellular space]. Glycerol transport via channel, encoded by ABID13_RS12660.
- Glycine [extracellular space] + H+ [extracellular space] <-> Glycine [cytosol] + H+ [cytosol]. Glycine reversible transport via proton symport, encoded by WP_007860164.1 or WP_007861978.1.
- Guanine [extracellular space] + H+ [extracellular space] -> Guanine [cytosol] + H+ [cytosol]. Guanine reversible transport via proton symport, encoded by WP_007860747.1.
- H2O [extracellular space] <-> H2O [cytosol]. H2O transport via diffusion, spontaneous (no gene).
- Hydrogen sulfide [extracellular space] <-> Hydrogen sulfide [cytosol]. H2St, spontaneous (no gene).
- H+ [extracellular space] + Hypoxanthine [extracellular space] -> H+ [cytosol] + Hypoxanthine [cytosol]. Hypoxanthine reversible transport via proton symport, encoded by WP_007860747.1.
- H+ [extracellular space] + L-Idonate [extracellular space] <-> H+ [cytosol] + L-Idonate [cytosol]. L-idonate transport via proton symport, reversible (EC 3.6.3), encoded by ABID13_RS22250.
- H+ [extracellular space] + Potassium [extracellular space] -> H+ [cytosol] + Potassium [cytosol]. Potassium reversible transport  via proton symport, encoded by ABID13_RS05115 or ABID13_RS07160 or (WP_007858778.1 and ABID13_RS02615).
- ATP [cytosol] + H2O [cytosol] + Maltotetraose [extracellular space] -> ADP [cytosol] + H+ [cytosol] + Maltotetraose [cytosol] + Phosphate [cytosol]. Maltotetraose transport via ABC system (EC 3.6.3), encoded by WP_007859005.1 and ABID13_RS07885 and WP_007863564.1.
- H+ [extracellular space] + Melibiose [extracellular space] -> H+ [cytosol] + Melibiose [cytosol]. Melibiose transport in via symport, encoded by WP_007870208.1.
- Sodium [cytosol] + H+ [extracellular space] -> H+ [cytosol] + Sodium [extracellular space]. Sodium proton antiporter  HNA is 11, encoded by ABID13_RS05290 or WP_007862276.1 or WP_007866331.1.
- Ammonium [extracellular space] <-> Ammonium [cytosol]. Ammonia reversible transport, encoded by WP_007865036.1 (can also be spontaneous).
- Nitric oxide [extracellular space] <-> Nitric oxide [cytosol]. NO transport (diffusion), no gene assigned.
- O2 [extracellular space] <-> O2 [cytosol]. O2 transport  diffusion, spontaneous (no gene).
- H+ [extracellular space] + Phosphate [extracellular space] <-> H+ [cytosol] + Phosphate [cytosol]. Phosphate reversible transport via symport, encoded by ABID13_RS24325.
- H+ [extracellular space] + L-Proline [extracellular space] <-> H+ [cytosol] + L-Proline [cytosol]. L proline reversible transport via proton symport, encoded by WP_007861708.1 or ABID13_RS01040 or WP_007867479.1.
- Sodium [extracellular space] + L-Proline [extracellular space] -> Sodium [cytosol] + L-Proline [cytosol]. Na+/Proline-L symporter, encoded by WP_007861708.1.
- Ornithine [cytosol] + Putrescine [extracellular space] <-> Putrescine [cytosol] + Ornithine [extracellular space]. Putrescine/ornithine antiporter, encoded by WP_007866148.1.
- Pyridoxine [extracellular space] <-> Pyridoxine [cytosol]. Pyridoxine transport via diffusion, no gene assigned.
- 2 Sodium [extracellular space] + Sulfate [extracellular space] -> 2 Sodium [cytosol] + Sulfate [cytosol]. SO4t4 2, encoded by WP_007863853.1.
- Spermidine [cytosol] + H+ [extracellular space] -> H+ [cytosol] + Spermidine [extracellular space]. Spermidine transport out via proton antiport, no gene assigned.
- Urea [extracellular space] <-> Urea [cytosol]. Urea transport via facilitate diffusion, encoded by ABID13_RS12660.
- Succinate [cytosol] + Citrate [extracellular space] -> Citrate [cytosol] + Succinate [extracellular space]. Citrate transport via succinate antiport, encoded by WP_007866443.1.
- H+ [extracellular space] + Succinate [extracellular space] <-> H+ [cytosol] + Succinate [cytosol]. Succinate transport via proton symport, encoded by WP_007860902.1 or WP_007866443.1.